Valine, leucine and isoleucine biosynthesis - Desulfofarcimen acetoxidans
KEGG pathway dae00290
Organism: Desulfofarcimen acetoxidans (Prokaryotes > Bacteria > Clostridia > Desulfofarcimen)
Projected from a reference pathway through KEGG orthologs, so not all of it need apply to this organism.
Class: Metabolism > Amino acid metabolism

Valine/isoleucine biosynthesis, pyruvate => valine / 2-oxobutanoate => isoleucine (module M00019, complete in this genome):
1. Pyruvate => (S)-2-Acetolactate. (S)-2-Acetolactate + CO2 <=> 2 Pyruvate (R00226, EC 2.2.1.6). Catalysed by acetolactate synthase I/II/III large subunit: Dtox_0590, Dtox_0594; acetolactate synthase I/III small subunit: Dtox_0591, Dtox_3745.
2. (S)-2-Acetolactate <=> 3-Hydroxy-3-methyl-2-oxobutanoic acid (R05071, EC 1.1.1.86). Catalysed by ketol-acid reductoisomerase: Dtox_0593.
3. 3-Hydroxy-3-methyl-2-oxobutanoic acid <=> (R)-2,3-Dihydroxy-3-methylbutanoate. (R)-2,3-Dihydroxy-3-methylbutanoate + NADP+ <=> 3-Hydroxy-3-methyl-2-oxobutanoic acid + NADPH + H+ (R04440, EC 1.1.1.86). Catalysed by ketol-acid reductoisomerase: Dtox_0593.
* Alternative to steps 2-3: (S)-2-Acetolactate => (R)-2,3-Dihydroxy-3-methylbutanoate. (R)-2,3-Dihydroxy-3-methylbutanoate + NADP+ <=> (S)-2-Acetolactate + NADPH + H+ (R04439, EC 1.1.1.86). Catalysed by ketol-acid reductoisomerase: Dtox_0593.
4. (R)-2,3-Dihydroxy-3-methylbutanoate => 3-Methyl-2-oxobutanoic acid. (R)-2,3-Dihydroxy-3-methylbutanoate <=> 3-Methyl-2-oxobutanoic acid + H2O (R04441, EC 4.2.1.9). Catalysed by dihydroxy-acid dehydratase: Dtox_0589.
5. 3-Methyl-2-oxobutanoic acid => L-Valine. L-Valine + 2-Oxoglutarate <=> 3-Methyl-2-oxobutanoic acid + L-Glutamate (R01214, EC 2.6.1.42). Catalysed by branched-chain amino acid aminotransferase: Dtox_0588, Dtox_4189.
6. New starting compound: 2-Oxobutanoate => (S)-2-Aceto-2-hydroxybutanoate. Pyruvate + 2-Oxobutanoate <=> (S)-2-Aceto-2-hydroxybutanoate + CO2 (R08648, EC 2.2.1.6). Catalysed by acetolactate synthase I/II/III large subunit: Dtox_0590, Dtox_0594; acetolactate synthase I/III small subunit: Dtox_0591, Dtox_3745.
7. (S)-2-Aceto-2-hydroxybutanoate <=> (R)-3-Hydroxy-3-methyl-2-oxopentanoate (R05069, EC 1.1.1.86). Catalysed by ketol-acid reductoisomerase: Dtox_0593.
8. (R)-3-Hydroxy-3-methyl-2-oxopentanoate <=> (R)-2,3-Dihydroxy-3-methylpentanoate. (R)-2,3-Dihydroxy-3-methylpentanoate + NADP+ <=> (R)-3-Hydroxy-3-methyl-2-oxopentanoate + NADPH + H+ (R05068, EC 1.1.1.86). Catalysed by ketol-acid reductoisomerase: Dtox_0593.
9. (R)-2,3-Dihydroxy-3-methylpentanoate => (S)-3-Methyl-2-oxopentanoic acid. (R)-2,3-Dihydroxy-3-methylpentanoate <=> (S)-3-Methyl-2-oxopentanoic acid + H2O (R05070, EC 4.2.1.9). Catalysed by dihydroxy-acid dehydratase: Dtox_0589.
10. (S)-3-Methyl-2-oxopentanoic acid => L-Isoleucine. L-Isoleucine + 2-Oxoglutarate <=> (S)-3-Methyl-2-oxopentanoic acid + L-Glutamate (R02199, EC 2.6.1.42). Catalysed by branched-chain amino acid aminotransferase: Dtox_0588, Dtox_4189.

Leucine biosynthesis, 2-oxoisovalerate => 2-oxoisocaproate (module M00432, partly present):
1. 3-Methyl-2-oxobutanoic acid + Acetyl-CoA => alpha-Isopropylmalate. alpha-Isopropylmalate + CoA <=> Acetyl-CoA + 3-Methyl-2-oxobutanoic acid + H2O (R01213, EC 2.3.3.13). Catalysed by 2-isopropylmalate synthase: Dtox_0595, Dtox_0598, Dtox_2011.
2. alpha-Isopropylmalate <=> (2R,3S)-3-Isopropylmalate. alpha-Isopropylmalate <=> 2-Isopropylmaleate + H2O (R03968, EC 4.2.1.33). Catalysed by 3-isopropylmalate/(R)-2-methylmalate dehydratase large subunit: Dtox_0596. Then: (2R,3S)-3-Isopropylmalate <=> 2-Isopropylmaleate + H2O (R04001, EC 4.2.1.33). Catalysed by 3-isopropylmalate/(R)-2-methylmalate dehydratase large subunit: Dtox_0596.
3. (2R,3S)-3-Isopropylmalate => 4-Methyl-2-oxopentanoate. (2R,3S)-3-Isopropylmalate + NAD+ <=> (2S)-2-Isopropyl-3-oxosuccinate + NADH + H+ (R04426, EC 1.1.1.85). Catalysed by 3-isopropylmalate dehydrogenase: Dtox_0597. Then: 4-Methyl-2-oxopentanoate + CO2 <=> (2S)-2-Isopropyl-3-oxosuccinate (R01652). Non-enzymatic.

Further reactions:
* (R)-2-Methylmalate => 2-Methylmaleate. (R)-2-Methylmalate <=> 2-Methylmaleate + H2O (R03896, EC 4.2.1.35). Catalysed by 3-isopropylmalate/(R)-2-methylmalate dehydratase large subunit: Dtox_0596.
* 2-Methylmaleate => D-erythro-3-Methylmalate. 2-Methylmaleate + H2O <=> D-erythro-3-Methylmalate (R03898, EC 4.2.1.35). Catalysed by 3-isopropylmalate/(R)-2-methylmalate dehydratase large subunit: Dtox_0596.
* D-erythro-3-Methylmalate => 2-Oxobutanoate. 2-Oxobutanoate + CO2 + NADH + H+ <=> D-erythro-3-Methylmalate + NAD+ (R00994, EC 1.1.1.85). Catalysed by 3-isopropylmalate dehydrogenase: Dtox_0597.
* L-Leucine <=> 4-Methyl-2-oxopentanoate. L-Leucine + 2-Oxoglutarate <=> 4-Methyl-2-oxopentanoate + L-Glutamate (R01090, EC 2.6.1.42). Catalysed by branched-chain amino acid aminotransferase: Dtox_0588, Dtox_4189.

Modules complete in this genome:
* Valine/isoleucine biosynthesis, pyruvate => valine / 2-oxobutanoate => isoleucine (M00019)
